Pathway: Lysine biosynthesis - Berkelbacteria bacterium GW2011_GWE1_39_12
KEGG pathway bbgw00300
Organism: Berkelbacteria bacterium GW2011_GWE1_39_12 (Prokaryotes > Bacteria > Bacteria incertae sedis > Bacteria candidate phyla)
Genes are placed on KEGG's reference pathway by orthology. The organism may not use every step.
Class: Metabolism > Amino acid metabolism

Reactions:
meso-2,6-Diaminoheptanedioate => L-Lysine. meso-2,6-Diaminoheptanedioate <=> L-Lysine + CO2 (R00451, EC 4.1.1.20). Catalysed by diaminopimelate decarboxylase: UT28_C0001G0384.
2,3,4,5-Tetrahydrodipicolinate <=> LL-2,6-Diaminoheptanedioate. LL-2,6-Diaminoheptanedioate + 2-Oxoglutarate <=> 2,3,4,5-Tetrahydrodipicolinate + L-Glutamate + H2O (R07613, EC 2.6.1.83). Catalysed by LL-diaminopimelate aminotransferase: UT28_C0001G0385.
meso-2,6-Diaminoheptanedioate => UDP-N-acetylmuramoyl-L-alanyl-gamma-D-glutamyl-meso-2,6-diaminopimelate. ATP + UDP-N-acetylmuramoyl-L-alanyl-D-glutamate + meso-2,6-Diaminoheptanedioate <=> ADP + Orthophosphate + UDP-N-acetylmuramoyl-L-alanyl-gamma-D-glutamyl-meso-2,6-diaminopimelate (R02788, EC 6.3.2.13). Catalysed by UDP-N-acetylmuramoyl-L-alanyl-D-glutamate--2,6-diaminopimelate ligase: murE (UT28_C0001G0495).
UDP-N-acetylmuramoyl-L-alanyl-gamma-D-glutamyl-meso-2,6-diaminopimelate => UDP-N-acetylmuramoyl-L-alanyl-D-glutamyl-6-carboxy-L-lysyl-D-alanyl-D-alanine. ATP + UDP-N-acetylmuramoyl-L-alanyl-gamma-D-glutamyl-meso-2,6-diaminopimelate + D-Alanyl-D-alanine <=> ADP + Orthophosphate + UDP-N-acetylmuramoyl-L-alanyl-D-glutamyl-6-carboxy-L-lysyl-D-alanyl-D-alanine (R04617, EC 6.3.2.10). Catalysed by UDP-N-acetylmuramoyl-tripeptide--D-alanyl-D-alanine ligase: UT28_C0001G0120.
